Galactose metabolism in Enterococcus asini ATCC 700915
Subsystem of AGORA2 Enterococcus asini ATCC 700915, a genome-scale metabolic model of Enterococcus asini ATCC 700915, version 2.01. It holds 9 reactions and 14 genes.

1. 6-phospho-beta-galactosidase, EC 3.2.1.85
   H2O + Lactose 6-phosphate <=> 6-Phospho-D-galactose + beta D-glucose  (cytosol)
   Genes: g.30358.CDS.1802

2. 2-dehydro-3-deoxy-6-phosphogalactonate aldolase, EC 4.1.2.21
   2-Dehydro-3-deoxy-D-galactonate 6-phosphate <=> Glyceraldehyde 3-phosphate + Pyruvate  (cytosol)
   Genes: g.30358.CDS.603

3. Tagatose-bisphosphate aldolase, EC 4.1.2.40
   D-Tagatose 1,6-biphosphate <=> Dihydroxyacetone phosphate + Glyceraldehyde 3-phosphate  (cytosol)
   Genes: g.30358.CDS.2264

4. b-galactosidase, EC 3.2.1.23
   H2O + Lactose => D-Galactose + D-glucose  (cytosol)
   Genes: (g.30358.CDS.575 or g.30358.CDS.1329 or g.30358.CDS.1940 or g.30358.CDS.1920 or g.30358.CDS.594 or g.30358.CDS.2269) or (g.30358.CDS.1940 or g.30358.CDS.575 or g.30358.CDS.1329 or g.30358.CDS.2269 or g.30358.CDS.594 or g.30358.CDS.1920)

5. Galactokinase, EC 2.7.1.6
   ATP + D-Galactose => ADP + D-galactopyranose 1-phosphate + H+  (cytosol)
   Genes: g.30358.CDS.1059

6. Galactose-1-Phosphate Uridylyltransferase, EC 2.7.7.10, 2.7.7.64
   D-galactopyranose 1-phosphate + H+ + UTP <=> Diphosphate + UDP-D-galactose(2-)  (cytosol)
   Genes: g.30358.CDS.1556

7. UDPglucose 4-Epimerase, EC 5.1.3.2
   UDPglucose <=> UDP-D-galactose(2-)  (cytosol)
   Genes: g.30358.CDS.1648 or g.30358.CDS.1087

8. UDPglucose-Hexose-1-Phosphate Uridylyltransferase, EC 2.7.7.12
   D-galactopyranose 1-phosphate + UDPglucose <=> D-Glucose 1-phosphate + UDP-D-galactose(2-)  (cytosol)

9. UTP-Glucose-1-Phosphate Uridylyltransferase, EC 2.7.7.9
   D-Glucose 1-phosphate + H+ + UTP <=> Diphosphate + UDPglucose  (cytosol)
   Genes: g.30358.CDS.1813